A KEGG organism pathway
Organism: Actinoalloteichus hymeniacidonis (Prokaryotes > Bacteria > Actinomycetota > Actinoalloteichus)
Genes are placed on KEGG's reference pathway by orthology. The organism may not use every step.

## Genes
- TL08_03090: protein translocase subunit secY/sec61 alpha [K03076]
- TL08_02875: preprotein translocase, SecE subunit [K03073]
- TL08_11640: protein translocase, SecG subunit [K03075]
- TL08_11935: protein-export membrane protein, SecD/SecF family [K12257]
- TL08_10525: preprotein translocase, YajC subunit [K03210]
- TL08_27140: preprotein translocase subunit [K03217]
- TL08_15610: accessory Sec system translocase SecA2, Actinobacterial type [K03070; EC 7.4.2.8]
- TL08_23260: preprotein translocase, SecA subunit [K03070; EC 7.4.2.8]
- TL08_08740: signal recognition particle subunit FFH/SRP54 (srp54) [K03106; EC 3.6.5.4]
- TL08_01060: Bacterial small signal recognition particle RNA [K01983]
- TL08_22285: signal recognition particle-docking protein FtsY [K03110]
- TL08_21690: arsenite-activated ATPase ArsA [K01551; EC 7.3.2.7, 7.3.-.-]
- TL08_07180: Sec-independent protein secretion pathway component [K03116]
- TL08_12105: Sec-independent protein secretion pathway component [K03116]
- TL08_04660: twin arginine-targeting protein translocase TatB [K03117]
- TL08_07185: twin arginine targeting protein translocase subunit TatC [K03118]
- TL08_08785: signal peptidase I [K03100; EC 3.4.21.89]
- TL08_09565: lipoprotein signal peptidase [K03101; EC 3.4.23.36]
- TL08_09840: lipoprotein signal peptidase [K03101; EC 3.4.23.36]

This pathway is Protein export - Actinoalloteichus hymeniacidonis.
KEGG pathway ahm03060
Class: Genetic Information Processing > Folding, sorting and degradation

The protein export is the active transport of proteins from the cytoplasm to the exterior of the cell, or to the periplasmic compartment in Gram-negative bacteria. The sec dependent pathway is the general protein export system that transports newly synthesized proteins into or across the cell membrane. The translocation channel is formed from a conserved trimeric membrane protein complex, called the Sec61/SecY complex. The twin-arginine translocation (Tat) pathway is another protein transport system that transports folded proteins in bacteria, archaea, and chloroplasts. Many Tat systems comprise three functionally different membrane proteins, TatA, TatB, and TatC, but TatA and TatE seem to have overlapping functions, with TatA having by far the more important role.
